MapMan bin: Redox homeostasis > glutathione-based redox regulation > glutathione degradation > gamma-glutamyl cyclotransferase
Species: Erigeron canadensis
Database: MapMan bin assignment (PLAZA 5.0)
Identifier: 10.3.2.1
Parent bin: Redox homeostasis > glutathione-based redox regulation > glutathione degradation

Genes assigned to this bin (2):
- ECA240G0911
- ECA246G4931
